Urea degradation in Halalkalibacter nanhaiisediminis

Class: Nitrogen metabolism. Proteins placed by automatic annotation (unreviewed entries).

Sub-pathway: CO(2) and NH(3) from urea (urease route)
Step 1 of 1: urease (EC 3.5.1.5). Genes: ureC (IQ10_00111, A0A562QSF3), ureB (IQ10_00112, A0A562QSF8), ureA (IQ10_00113, A0A562QSR5)
  urea + 2 H2O + H(+) = hydrogencarbonate + 2 NH4(+) [RHEA:20557]
